Pathway: Two-component system - Acinetobacter yuyunsongii
KEGG pathway ayu02020
Organism: Acinetobacter yuyunsongii (Prokaryotes > Bacteria > other Gammaproteobacteria > Acinetobacter)
Projected from a reference pathway through KEGG orthologs, so not all of it need apply to this organism.
Only part of this genome's gene assignments is listed here.
Class: Environmental Information Processing > Signal transduction

Two-component signal transduction systems enable bacteria to sense, respond, and adapt to changes in their environment or in their intracellular state. Each two-component system consists of a sensor protein-histidine kinase (HK) and a response regulator (RR). In the prototypical two-component pathway, the sensor HK phosphorylates its own conserved His residue in response to a signal(s) in the environment. Subsequently, the phosphoryl group of HK is transferred onto a specific Asp residue on the RR. The activated RR can then effect changes in cellular physiology, often by regulating gene expression. Two-component pathways thus often enable cells to sense and respond to stimuli by inducing changes in transcription.

Interactions and regulation (reference wiring, genes placed by orthology)
- Key: -> activation, -| inhibition, => induced expression, =| repressed expression, --- binding, -+- dissociation, ..> indirect effect, -/- lost interaction, ... state change.
- Orthophosphate is linked to phoR (relation type not given)
- phoR -> phoB (phosphorylation)
- Nitrogen is linked to glnL (relation type not given)
- glnL -> glnG (phosphorylation)

Genes
- glnD (ABLB98_08135): [protein-PII] uridylyltransferase [K00990; EC 2.7.7.59]
- pilG (ABLB98_10625): twitching motility two-component system response regulator PilG [K02657]
- phoR (ABLB98_13680): two-component system, OmpR family, phosphate regulon sensor histidine kinase PhoR [K07636; EC 2.7.13.3]
- bfmS (ABLB98_02965): two-component system, OmpR family, sensor histidine kinase RstB [K07639; EC 2.7.13.3]
- phoB (ABLB98_13675): two-component system, OmpR family, phosphate regulon response regulator PhoB [K07657]
- ompR (ABLB98_13015): two-component system, OmpR family, phosphate regulon response regulator OmpR [K07659]
- glnL (ABLB98_06860): two-component system, NtrC family, nitrogen regulation sensor histidine kinase GlnL [K07708; EC 2.7.13.3]
- glnG (ABLB98_06855): two-component system, NtrC family, nitrogen regulation response regulator GlnG [K07712]
- crp (ABLB98_06115): CRP/FNR family transcriptional regulator, cyclic AMP receptor protein [K10914]
